Gut microbiome atlas model msp_0402: Lysine biosynthesis
Organism: unclassified Lachnoclostridium (metagenomic species pangenome msp_0402)
15 reactions.
The model file names no subsystems; reactions are grouped by the subsystem or pathway that their identifiers have in BiGG, VMH, KEGG or MetaCyc, so a group may be only a fragment of its pathway.

1. L-2-Aminoadipate:2-oxoglutarate aminotransferase, EC 2.6.1.39
   2-Oxoglutarate + L-2-Aminoadipate <=> L-Glutamate + 2-Oxoadipate  (cytosol)

2. Acetyl-L,L-diaminopimelate aminotransferase, EC 2.6.1.-
   2-Oxoglutarate + N-acetyl-LL-2,6-diaminopimelate <=> L-Glutamate + L-2-Acetamido-6-oxopimelate  (cytosol)

3. N-Succinyl-L-2,6-diaminoheptanedioate:2-ocoglytarate, EC 2.6.1.17
   2-Oxoglutarate + N-Succinyl-L-2,6-diaminopimelate <=> L-Glutamate + N-Succinyl-L-2-amino-6-oxopimelate  (cytosol)

4. Acetyl-CoA:L-2,3,4,5-tetrahydrodipicolinate N2-acetyltransferase, EC 2.3.1.89
   H2O + Acetyl-CoA + tetrahydrodipicolinate <=> CoA + L-2-Acetamido-6-oxopimelate  (cytosol)

5. N6-Acetyl-LL-2,6-diaminoheptanedioate amidohydrolase, EC 3.5.1.47
   H2O + N-acetyl-LL-2,6-diaminopimelate => Acetate + LL-2,6-Diaminopimelate  (cytosol)

6. N-Succinyl-LL-2,6-diaminoheptanedioate amidohydrolase, EC 3.5.1.18
   H2O + N-Succinyl-L-2,6-diaminopimelate <=> Succinate + LL-2,6-Diaminopimelate  (cytosol)

7. LL-2,6-Diaminoheptanedioate 2-epimerase, EC 5.1.1.7
   LL-2,6-Diaminopimelate <=> meso-2,6-Diaminopimelate  (cytosol)

8. meso-2,6-Diaminoheptanedioate carboxy-lyase, EC 4.1.1.20
   H+ + meso-2,6-Diaminopimelate => CO2 + L-Lysine  (cytosol)

9. N6-(L-1,3-Dicarboxypropyl)-L-lysine:NAD+ oxidoreductase, EC 1.5.1.7
   NADH + 2-Oxoglutarate + L-Lysine + H+ => H2O + NAD + Saccharopine  (cytosol)

10. meso-2,6-diaminoheptanedioate:NADP+ oxidoreductase (deaminating), EC 1.4.1.16
   H2O + NADP + meso-2,6-Diaminopimelate <=> NADPH + NH3 + H+ + L-2-Amino-6-oxopimelate  (cytosol)

11. UDP-N-acetylmuramoyl-L-alanyl-D-glutamate:meso-2,6-, EC 6.3.2.13
   ATP + meso-2,6-Diaminopimelate + UDP-N-acetylmuramoyl-L-alanyl-D-glutamate => ADP + Phosphate + H+ + UDP-N-acetylmuramoyl-L-alanyl-D-gamma-glutamyl-meso-2-6-diaminopimelate  (cytosol)

12. UDP-N-acetylmuramoyl-L-alanyl-D-glutamyl-meso-2,6-, EC 6.3.2.10, 6.3.2.15
   ATP + Ala-Ala + UDP-N-acetylmuramoyl-L-alanyl-D-gamma-glutamyl-meso-2-6-diaminopimelate => ADP + Phosphate + H+ + UDP-N-acetylmuramoyl-L-alanyl-D-glutamyl-6-carboxy-L-lysyl-D-alanyl- D-alanine  (cytosol)

13. LL-2,6-diaminoheptanedioate:2-oxoglutarate aminotransferase, EC 2.6.1.83
   2-Oxoglutarate + LL-2,6-Diaminopimelate => H2O + L-Glutamate + H+ + tetrahydrodipicolinate  (cytosol)

14. 2,3,4,5-Tetrahydrodipicolinate:NAD+ oxidoreductase, EC 1.3.1.26
   NAD + tetrahydrodipicolinate <=> NADH + H+ + Dihydrodipicolinate  (cytosol)

15. 2,3,4,5-Tetrahydrodipicolinate:NADP+ oxidoreductase, EC 1.3.1.26
   NADP + tetrahydrodipicolinate <=> NADPH + H+ + Dihydrodipicolinate  (cytosol)